Starch and sucrose metabolism - Trematomus bernacchii (emerald rockcod)
KEGG pathway tben00500
Organism: Trematomus bernacchii (emerald rockcod) (Eukaryotes > Animals > Fishes > other Teleostei)
Derived from the reference map by orthology, which does not show that the pathway is active here.
Class: Metabolism > Carbohydrate metabolism

## Glycogen biosynthesis, glucose-1P => glycogen/starch (module M00854, complete in this genome)
(1) D-Glucose 1-phosphate => UDP-glucose. UTP + D-Glucose 1-phosphate <=> Diphosphate + UDP-glucose (R00289, EC 2.7.7.9). Catalysed by UTP--glucose-1-phosphate uridylyltransferase: 117481825, ugp2b (117487256).
(2) UDP-glucose => Amylose. UDP-glucose + Amylose <=> UDP + Amylose (R00292, EC 2.4.1.11). Catalysed by glycogen synthase: gys2 (117483082), gys1 (117492401); glycogenin: gyg1a (117493802), 117498158, gyg2 (117498954).
(3) From the substrate of step 1: D-Glucose 1-phosphate => ADP-glucose. Reaction R00948. No gene is listed for this step.
(4) ADP-glucose => Amylose. Reaction R02421. No gene is listed for this step.
(5) Amylose <=> Starch (R02110, EC 2.4.1.18). Catalysed by 1,4-alpha-glucan branching enzyme: gbe1b (117468831).

## Glycogen degradation, glycogen => glucose-6P (module M00855, complete in this genome)
(1) Starch => D-Glucose 1-phosphate. Starch + Orthophosphate <=> Amylose + D-Glucose 1-phosphate (R02111, EC 2.4.1.1). Catalysed by glycogen phosphorylase: pygl (117481364), 117482669, pygma (117490611); glycogen debranching enzyme: agla (117473608).
(2) D-Glucose 1-phosphate <=> D-Glucose 6-phosphate (R08639, EC 5.4.2.2). Catalysed by phosphoglucomutase: 117488838, pgm1 (117495944).

## Further reactions
- D-Glucose => D-Glucose 6-phosphate. ATP + D-Glucose <=> ADP + D-Glucose 6-phosphate (R00299, EC 2.7.1.1, 2.7.1.2). Catalysed by hexokinase: 117471244, hk1 (117471245), 117481641, 117490391, hk2 (117496770); glucokinase: gck (117472657).
- D-Glucose 6-phosphate => D-Glucose. D-Glucose 6-phosphate + H2O <=> D-Glucose + Orthophosphate (R00303, EC 3.1.3.9). Catalysed by glucose-6-phosphatase: g6pca.2 (117473403), g6pca.1 (117473407), g6pc3 (117474026).
- alpha,alpha-Trehalose => D-Glucose. alpha,alpha-Trehalose + H2O <=> 2 D-Glucose (R00010, EC 3.2.1.28). Catalysed by alpha,alpha-trehalase: treh (117468743).
- D-Glucose 6-phosphate <=> D-Fructose 6-phosphate (R00771, EC 5.3.1.9). Catalysed by glucose-6-phosphate isomerase: 117469670, gpib (117496664).
- D-Glucose 1-phosphate => alpha-D-Glucose 1,6-bisphosphate. 3-Phospho-D-glyceroyl phosphate + D-Glucose 1-phosphate <=> 3-Phospho-D-glycerate + alpha-D-Glucose 1,6-bisphosphate (R01660, EC 2.7.1.106). Catalysed by glucose-1,6-bisphosphate synthase: pgm2l1 (117474439).
- Cellobiose => D-Glucose. Cellobiose + H2O <=> 2 D-Glucose (R00306, EC 3.2.1.21). Catalysed by beta-glucosidase: gba3 (117487878).
- Cellodextrin => Cellobiose + D-Glucose. Cellodextrin + (n-2) H2O <=> (n-2) D-Glucose + Cellobiose (R02887, EC 3.2.1.21). Catalysed by beta-glucosidase: gba3.
- Starch => D-Glucose. Starch + H2O <=> D-Glucose + Starch (R01790, EC 3.2.1.3). Catalysed by maltase-glucoamylase: si (117470040).
- Starch <=> Dextrin + Maltose (R02112, EC 3.2.1.1). Catalysed by alpha-amylase: 117500124.
- Maltose => D-Glucose. Maltose + H2O <=> 2 D-Glucose (R00028, EC 3.2.1.20). Catalysed by maltase-glucoamylase: si; lysosomal alpha-glucosidase: si:ch73-12o23.1 (117482174), 117492328, 117492329, 117492330.
- Dextrin => D-Glucose. Dextrin + H2O <=> D-Glucose + Dextrin (R01791, EC 3.2.1.3). Catalysed by maltase-glucoamylase: si.
- Maltodextrin => Maltose. Maltodextrin + H2O <=> Maltose (R11262, EC 3.2.1.1). Catalysed by alpha-amylase: 117500124.
- UDP-glucose => D-Glucose 1-phosphate. UDP-glucose + H2O <=> UMP + D-Glucose 1-phosphate (R00287, EC 3.6.1.9). Catalysed by ectonucleotide pyrophosphatase/phosphodiesterase family member 1/3: 117477537, enpp1 (117486896).
- Sucrose => D-Glucose + D-Fructose. Sucrose + H2O <=> D-Fructose + D-Glucose (R00801, EC 3.2.1.20). Catalysed by maltase-glucoamylase: si; lysosomal alpha-glucosidase: si:ch73-12o23.1, 117492328, 117492329, 117492330.
- D-Fructose => D-Fructose 6-phosphate. ATP + D-Fructose <=> ADP + D-Fructose 6-phosphate (R00760, EC 2.7.1.1). Catalysed by hexokinase: 117471244, hk1, 117481641, 117490391, hk2.
- beta-D-Glucoside => D-Glucose. beta-D-Glucoside + H2O <=> D-Glucose + ROH (R03527, EC 3.2.1.21). Catalysed by beta-glucosidase: gba3.

## Other genes on the map
- pgm2 (117474774): phosphoglucomutase-2 [K15779; EC 5.4.2.2, 5.4.2.7]

## Modules complete in this genome
- Glycogen degradation, glycogen => glucose-6P (M00855)
- Glycogen biosynthesis, glucose-1P => glycogen/starch (M00854)
